Bacterial secretion system - Nocardioides daphniae
KEGG pathway ndp03070
Organism: Nocardioides daphniae (Prokaryotes > Bacteria > Actinomycetota > Nocardioides)
Genes are placed on KEGG's reference pathway by orthology. The organism may not use every step.
Class: Environmental Information Processing > Membrane transport

Gram-negative bacteria secrete a wide range of proteins whose functions include biogenesis of organelles, such as pilli and flagella, nutrient acquisition, virulence, and efflux of drugs and other toxins. Six distinct secretion systems have been shown to mediate protein export through the inner and outer membranes of Gram-negative bacteria. These pathways are highly conserved throughout the Gram-negative bacterial species. In Gram-positive bacteria, secreted proteins are commonly translocated across the single membrane by the Sec pathway or the two-arginine (Tat) pathway.

Genes:
- secE (E2C04_15190): preprotein translocase subunit SecE [K03073]
- secG (E2C04_08665): preprotein translocase subunit SecG [K03075]
- secY (E2C04_13880): preprotein translocase subunit SecY [K03076]
- yajC (E2C04_08395): preprotein translocase subunit YajC [K03210]
- yidC (E2C04_17455): membrane protein insertase YidC [K03217]
- secA (E2C04_12755): preprotein translocase subunit SecA [K03070; EC 7.4.2.8]
- ftsY (E2C04_06120): signal recognition particle-docking protein FtsY [K03110]
- E2C04_09085: Sec-independent protein translocase subunit TatA [K03116]
- tatB (E2C04_12730): twin-arginine translocase subunit TatB [K03117]
- tatC (E2C04_09090): twin-arginine translocase subunit TatC [K03118]
